A KEGG organism pathway
Organism: Larus michahellis (yellow-legged gull) (Eukaryotes > Animals > Birds > other Neoaves)
The steps and any description are KEGG's general ones. This genome's genes are matched to them by orthology.
Only part of this genome's gene assignments is listed here.

Reaction sequence 1
(1) alpha-D-Glucose => alpha-D-Glucose 6-phosphate. ATP + alpha-D-Glucose <=> ADP + alpha-D-Glucose 6-phosphate (R01786, EC 2.7.1.1, 2.7.1.2). Catalysed by hexokinase: 141733445, 141745271, 141745272, HK3 (141749931); glucokinase: GCK (141733328). Alternatively: alpha-D-Glucose + ADP <=> alpha-D-Glucose 6-phosphate + AMP (R09085, EC 2.7.1.147). Catalysed by ADP-dependent glucokinase: ADPGK (141748291).
(2) alpha-D-Glucose 6-phosphate <=> D-Fructose 6-phosphate (R13199, EC 5.3.1.9). Catalysed by glucose-6-phosphate isomerase: GPI (141741846).
(3) D-Fructose 6-phosphate => D-Fructose 1,6-bisphosphate. ATP + D-Fructose 6-phosphate <=> ADP + D-Fructose 1,6-bisphosphate (R00756, EC 2.7.1.11). Catalysed by 6-phosphofructokinase 1: PFKM (141733873), PFKP (141738643), PFKL (141744383).
(4) D-Fructose 1,6-bisphosphate <=> Glycerone phosphate + D-Glyceraldehyde 3-phosphate (R01068, EC 4.1.2.13). Catalysed by fructose-bisphosphate aldolase, class I: ALDOB (141736132), ALDOC (141746236).
(5) Glycerone phosphate <=> D-Glyceraldehyde 3-phosphate. D-Glyceraldehyde 3-phosphate <=> Glycerone phosphate (R01015, EC 5.3.1.1). Catalysed by triosephosphate isomerase (TIM): TPI1 (141745051).
(6) D-Glyceraldehyde 3-phosphate <=> 3-Phospho-D-glyceroyl phosphate. D-Glyceraldehyde 3-phosphate + Orthophosphate + NAD+ <=> 3-Phospho-D-glyceroyl phosphate + NADH + H+ (R01061, EC 1.2.1.12). Catalysed by glyceraldehyde 3-phosphate dehydrogenase (phosphorylating): GAPDH (141745360).
(7) 3-Phospho-D-glyceroyl phosphate <=> 3-Phospho-D-glycerate. ATP + 3-Phospho-D-glycerate <=> ADP + 3-Phospho-D-glyceroyl phosphate (R01512, EC 2.7.2.3). Catalysed by phosphoglycerate kinase: PGK1 (141748990).
(8) 3-Phospho-D-glycerate <=> 2-Phospho-D-glycerate. 2-Phospho-D-glycerate <=> 3-Phospho-D-glycerate (R01518, EC 5.4.2.11). Catalysed by 2,3-bisphosphoglycerate-dependent phosphoglycerate mutase: PGAM1 (141745403); bisphosphoglycerate/phosphoglycerate mutase: BPGM (141742548).
(9) 2-Phospho-D-glycerate <=> Phosphoenolpyruvate. 2-Phospho-D-glycerate <=> Phosphoenolpyruvate + H2O (R00658, EC 4.2.1.11). Catalysed by enolase 1/2/3: ENO3 (141735417), ENO2 (141745088), ENO1 (141751902); enolase 4: ENO4 (141744738).
(10) Phosphoenolpyruvate => Pyruvate. ATP + Pyruvate <=> ADP + Phosphoenolpyruvate (R00200, EC 2.7.1.40). Catalysed by pyruvate kinase: PKM (141748570).

Reaction sequence 2 (genes listed for only part of it)
(1) Oxaloacetate => Phosphoenolpyruvate. GTP + Oxaloacetate <=> GDP + Phosphoenolpyruvate + CO2 (R00431, EC 4.1.1.32). Catalysed by phosphoenolpyruvate carboxykinase (GTP): PCK2 (141735401), PCK1 (141750174). Alternatively: ITP + Oxaloacetate <=> IDP + Phosphoenolpyruvate + CO2 (R00726, EC 4.1.1.32). Catalysed by phosphoenolpyruvate carboxykinase (GTP): PCK2, PCK1.
(2) Phosphoenolpyruvate <=> 2-Phospho-D-glycerate. Reaction R00658 (ENO3, ENO2, ENO1, ENO4), as in step 9 of reaction sequence 1.
(3) 2-Phospho-D-glycerate <=> 3-Phospho-D-glycerate. Reaction R01518 (PGAM1, BPGM), as in step 8 of reaction sequence 1.
(4) 3-Phospho-D-glycerate <=> 3-Phospho-D-glyceroyl phosphate. Reaction R01512 (PGK1), as in step 7 of reaction sequence 1.
(5) 3-Phospho-D-glyceroyl phosphate <=> D-Glyceraldehyde 3-phosphate. Reaction R01061 (GAPDH), as in step 6 of reaction sequence 1.
(6) D-Glyceraldehyde 3-phosphate <=> Glycerone phosphate. Reaction R01015 (TPI1), as in step 5 of reaction sequence 1.
(7) Glycerone phosphate + D-Glyceraldehyde 3-phosphate <=> D-Fructose 1,6-bisphosphate. Reaction R01068 (ALDOB, ALDOC), as in step 4 of reaction sequence 1.
(8) D-Fructose 1,6-bisphosphate => D-Fructose 6-phosphate. Reaction R00762.

Reaction sequence 3
(1) Pyruvate + Thiamin diphosphate => 2-(alpha-Hydroxyethyl)thiamine diphosphate. Pyruvate + Thiamin diphosphate <=> 2-(alpha-Hydroxyethyl)thiamine diphosphate + CO2 (R00014, EC 1.2.4.1). Catalysed by pyruvate dehydrogenase E1 component subunit alpha: PDHA1 (141750416); pyruvate dehydrogenase E1 component subunit beta: PDHB (141749589).
(2) 2-(alpha-Hydroxyethyl)thiamine diphosphate + Enzyme N6-(lipoyl)lysine <=> [Dihydrolipoyllysine-residue acetyltransferase] S-acetyldihydrolipoyllysine + Thiamin diphosphate (R03270, EC 1.2.4.1). Catalysed by pyruvate dehydrogenase E1 component subunit alpha: PDHA1; pyruvate dehydrogenase E1 component subunit beta: PDHB.
(3) [Dihydrolipoyllysine-residue acetyltransferase] S-acetyldihydrolipoyllysine <=> Acetyl-CoA + Enzyme N6-(dihydrolipoyl)lysine. Acetyl-CoA + Enzyme N6-(dihydrolipoyl)lysine <=> CoA + [Dihydrolipoyllysine-residue acetyltransferase] S-acetyldihydrolipoyllysine (R02569, EC 2.3.1.12). Catalysed by pyruvate dehydrogenase E2 component (dihydrolipoyllysine-residue acetyltransferase): DLAT (141732328).
  Alternative to steps 1-3: Pyruvate => Acetyl-CoA. Pyruvate + CoA + NAD+ <=> Acetyl-CoA + CO2 + NADH + H+ (R00209, EC 1.2.1.104). Catalysed by pyruvate dehydrogenase E1 component subunit alpha: PDHA1; pyruvate dehydrogenase E1 component subunit beta: PDHB; dihydrolipoyl dehydrogenase: DLD (141741617); pyruvate dehydrogenase E2 component (dihydrolipoyllysine-residue acetyltransferase): DLAT.
(4) Enzyme N6-(dihydrolipoyl)lysine <=> Enzyme N6-(lipoyl)lysine. Enzyme N6-(dihydrolipoyl)lysine + NAD+ <=> Enzyme N6-(lipoyl)lysine + NADH + H+ (R07618, EC 1.8.1.4). Catalysed by dihydrolipoyl dehydrogenase: DLD.

Further reactions
  alpha-D-Glucose <=> beta-D-Glucose (R01602, EC 5.1.3.3). Catalysed by aldose 1-epimerase: GALM (141740423).
  beta-D-Glucose => beta-D-Glucose 6-phosphate. ATP + beta-D-Glucose <=> ADP + beta-D-Glucose 6-phosphate (R01600, EC 2.7.1.1, 2.7.1.2). Catalysed by hexokinase: 141733445, 141745271, 141745272, HK3; glucokinase: GCK.
  beta-D-Glucose <=> beta-D-Glucose 6-phosphate. beta-D-Glucose + ADP <=> beta-D-Glucose 6-phosphate + AMP (R09086, EC 2.7.1.147). Catalysed by ADP-dependent glucokinase: ADPGK.
  alpha-D-Glucose 6-phosphate => alpha-D-Glucose. alpha-D-Glucose 6-phosphate + H2O <=> alpha-D-Glucose + Orthophosphate (R01788, EC 3.1.3.9). Catalysed by glucose-6-phosphatase: G6PC3 (141732534), G6PC1 (141732827), G6PC2 (141746922).
  alpha-D-Glucose 6-phosphate <=> beta-D-Glucose 6-phosphate (R02739, EC 5.3.1.9). Catalysed by glucose-6-phosphate isomerase: GPI.
  alpha-D-Glucose 6-phosphate <=> beta-D-Fructose 6-phosphate (R02740, EC 5.3.1.9). Catalysed by glucose-6-phosphate isomerase: GPI.
  3-Phospho-D-glyceroyl phosphate <=> 2,3-Bisphospho-D-glycerate (R01662, EC 5.4.2.4). Catalysed by bisphosphoglycerate/phosphoglycerate mutase: BPGM.
  2,3-Bisphospho-D-glycerate <=> 3-Phospho-D-glycerate. 2,3-Bisphospho-D-glycerate + Protein histidine <=> 3-Phospho-D-glycerate + Protein N(tau)-phospho-L-histidine (R01516, EC 5.4.2.11). Catalysed by bisphosphoglycerate/phosphoglycerate mutase: BPGM.
  2,3-Bisphospho-D-glycerate => 2-Phospho-D-glycerate. 2,3-Bisphospho-D-glycerate + H2O <=> 2-Phospho-D-glycerate + Orthophosphate (R09532, EC 3.1.3.80). Catalysed by multiple inositol-polyphosphate phosphatase / 2,3-bisphosphoglycerate 3-phosphatase: MINPP1 (141745239).
  Acetate => Acetyl-CoA. ATP + Acetate + CoA <=> AMP + Diphosphate + Acetyl-CoA (R00235, EC 6.2.1.1). Catalysed by acetyl-CoA synthetase: ACSS1 (141740315), 141742589, ACSS2 (141750436).
  Acetaldehyde <=> Acetate. Acetaldehyde + NAD+ + H2O <=> Acetate + NADH + H+ (R00710, EC 1.2.1.3). Catalysed by aldehyde dehydrogenase family 9 member A1: ALDH9A1 (141747053); aldehyde dehydrogenase family 7 member A1: ALDH7A1 (141736025).
  Acetaldehyde <=> Acetate. Acetaldehyde + NADP+ + H2O <=> Acetate + NADPH + H+ (R00711, EC 1.2.1.5). Catalysed by aldehyde dehydrogenase (NAD(P)+): 141742940.
  (S)-Lactate <=> Pyruvate. (S)-Lactate + NAD+ <=> Pyruvate + NADH + H+ (R00703, EC 1.1.1.27). Catalysed by L-lactate dehydrogenase: LDHA (141742734), LDHB (141743188).
  Ethanol <=> Acetaldehyde. Ethanol + NADP+ <=> Acetaldehyde + NADPH + H+ (R00746, EC 1.1.1.2). Catalysed by alcohol dehydrogenase (NADP+): AKR1A1 (141747525).
  Ethanol <=> Acetaldehyde. Ethanol + NAD+ <=> Acetaldehyde + NADH + H+ (R00754, EC 1.1.1.1). Catalysed by S-(hydroxymethyl)glutathione dehydrogenase / alcohol dehydrogenase: 141744161; alcohol dehydrogenase 1/7: 141744159.
  D-Glucose 1-phosphate <=> alpha-D-Glucose 6-phosphate (R00959, EC 5.4.2.2). Catalysed by phosphoglucomutase: PGM1 (141747897); phosphoglucomutase / phosphopentomutase: PGM2 (141743503).

The pathway described above: Glycolysis / Gluconeogenesis - Larus michahellis (yellow-legged gull)
KEGG pathway lmic00010
Class: Metabolism > Carbohydrate metabolism

Glycolysis is the process of converting glucose into pyruvate and generating small amounts of ATP (energy) and NADH (reducing power). It is a central pathway that produces important precursor metabolites: six-carbon compounds of glucose-6P and fructose-6P and three-carbon compounds of glycerone-P, glyceraldehyde-3P, glycerate-3P, phosphoenolpyruvate, and pyruvate. Acetyl-CoA, another important precursor metabolite, is produced by oxidative decarboxylation of pyruvate. When the enzyme genes of this pathway are examined in completely sequenced genomes, the reaction steps of three-carbon compounds from glycerone-P to pyruvate form a conserved core module, which is found in almost all organisms and which sometimes contains operon structures in bacterial genomes. Gluconeogenesis is a synthesis pathway of glucose from noncarbohydrate precursors. It is essentially a reversal of glycolysis with minor variations of alternative paths.

Modules complete in this genome
  Glycolysis, core module involving three-carbon compounds (M00002)
  Gluconeogenesis, oxaloacetate => fructose-6P (M00003)
  Glycolysis (Embden-Meyerhof pathway), glucose => pyruvate (M00001)
  Pyruvate oxidation, pyruvate => acetyl-CoA (M00307)
